Coenzyme metabolism > pyridoxalphosphate biosynthesis
Capsicum annuum, MapMan bin assignment (PLAZA 5.0)

Identifier: 7.7
Parent bin: Coenzyme metabolism
Child terms with annotated genes: Coenzyme metabolism > pyridoxalphosphate biosynthesis > pyridoxal 5'-phosphate synthase complex (4); Coenzyme metabolism > pyridoxalphosphate biosynthesis > salvage biosynthetic pathway (1)

Coenzyme metabolism > pyridoxalphosphate biosynthesis > pyridoxal 5'-phosphate synthase complex (4):
CAN.G1001.26, CAN.G394.132, CAN.G438.77, CAN.G631.16

Coenzyme metabolism > pyridoxalphosphate biosynthesis > salvage biosynthetic pathway (1):
CAN.G625.83
